Ribosome 30S subunit in Nostoc azollae 0708

Genome GCF_000196515.1 (Cyanobacteriota); 21 of 21 orthologous groups present.

- RpsA, Ribosomal protein S1 (COG0539): AAZO_RS13995 (WP_013191769.1, 301 aa), AAZO_RS19520 (WP_013192566.1, 341 aa)
- RpsB, Ribosomal protein S2 (COG0052): AAZO_RS23270 (WP_013193034.1, 264 aa)
- RpsC, Ribosomal protein S3 (COG0092): AAZO_RS12195 (WP_013191475.1, 251 aa)
- RpsD, Ribosomal protein S4 or related protein (COG0522): AAZO_RS17735 (WP_013192288.1, 202 aa)
- RpsE, Ribosomal protein S5 (COG0098): AAZO_RS12245 (WP_013191485.1, 174 aa)
- RpsF, Ribosomal protein S6 (COG0360): AAZO_RS23320 (WP_013193041.1, 108 aa)
- RpsG, Ribosomal protein S7 (COG0049): AAZO_RS03235 (WP_013190147.1, 156 aa)
- RpsH, Ribosomal protein S8 (COG0096): AAZO_RS12230 (WP_013191482.1, 133 aa)
- RpsI, Ribosomal protein S9 (COG0103): AAZO_RS12300 (WP_013191496.1, 138 aa)
- RpsJ, Ribosomal protein S10 (COG0051): AAZO_RS03250 (WP_010998474.1, 105 aa)
- RpsK, Ribosomal protein S11 (COG0100): AAZO_RS12275 (WP_013191491.1, 131 aa)
- RpsL, Ribosomal protein S12 (COG0048): AAZO_RS03230 (WP_013190146.1, 127 aa)
- RpsM, Ribosomal protein S13 (COG0099): AAZO_RS12270 (WP_013191490.1, 126 aa)
- RpsN, Ribosomal protein S14 (COG0199): AAZO_RS13000 (WP_041640396.1, 100 aa)
- RpsO, Ribosomal protein S15P/S13E (COG0184): AAZO_RS18545 (WP_013192423.1, 89 aa)
- RpsP, Ribosomal protein S16 (COG0228): AAZO_RS05545 (WP_013190489.1, 86 aa)
- RpsQ, Ribosomal protein S17 (COG0186): AAZO_RS12210 (WP_013191478.1, 83 aa)
- RpsR, Ribosomal protein S18 (COG0238): AAZO_RS24665 (WP_013193233.1, 71 aa)
- RpsS, Ribosomal protein S19 (COG0185): AAZO_RS12185 (WP_013191473.1, 92 aa)
- RpsT, Ribosomal protein S20 (COG0268): AAZO_RS04965 (WP_041642611.1, 94 aa)
- RpsU, Ribosomal protein S21 (COG0828): AAZO_RS09130 (WP_013191026.1, 58 aa), AAZO_RS22240 (WP_013192888.1, 64 aa)
